# Novobiocin biosynthesis - Photorhabdus laumondii subsp. laumondii TTO1
KEGG pathway plu00401
Organism: Photorhabdus laumondii subsp. laumondii TTO1 (Prokaryotes > Bacteria > Enterobacteria > Photorhabdus)
The steps and any description are KEGG's general ones. This genome's genes are matched to them by orthology.
Class: Metabolism > Biosynthesis of other secondary metabolites

[Reactions]
- L-Tyrosine <=> 3-(4-Hydroxyphenyl)pyruvate. L-Tyrosine + 2-Oxoglutarate <=> 3-(4-Hydroxyphenyl)pyruvate + L-Glutamate (R00734, EC 2.6.1.1, 2.6.1.57, 2.6.1.9). Catalysed by aspartate aminotransferase: aspC (plu1750); histidinol-phosphate aminotransferase: unnamed protein product (plu1443); aromatic-amino-acid transaminase: tyrB (plu4357).
- Prephenate => 3-(4-Hydroxyphenyl)pyruvate. Prephenate + NAD+ <=> 3-(4-Hydroxyphenyl)pyruvate + CO2 + NADH + H+ (R01728, EC 1.3.1.12). Catalysed by chorismate mutase / prephenate dehydrogenase: tyrA (plu1263).
